L-cysteine biosynthesis in Streptococcus henryi

Class: Amino-acid biosynthesis. Proteins placed by automatic annotation (unreviewed entries).

Sub-pathway: L-cysteine from L-serine
Step 1 of 2: serine O-acetyltransferase (EC 2.3.1.30). Genes: SAMN02910293_01914 (A0A1G6D1X0)
  L-serine + acetyl-CoA = O-acetyl-L-serine + CoA [RHEA:24560]
Step 2 of 2: cysteine synthase (EC 2.5.1.47). Genes: SAMN02910293_01279 (A0A1G6BY12)
  O-acetyl-L-serine + hydrogen sulfide = L-cysteine + acetate [RHEA:14829]
